# Arginine and proline metabolism - Neotabrizicola shimadae
KEGG pathway nsm00330
Organism: Neotabrizicola shimadae (Prokaryotes > Bacteria > Alphaproteobacteria > Neotabrizicola)
The steps and any description are KEGG's general ones. This genome's genes are matched to them by orthology.
Class: Metabolism > Amino acid metabolism

Proline biosynthesis, glutamate => proline (module M00015, complete in this genome):
1) L-Glutamate => L-Glutamyl 5-phosphate. ATP + L-Glutamate <=> ADP + L-Glutamyl 5-phosphate (R00239, EC 2.7.2.11). Catalysed by glutamate 5-kinase: JO391_01830.
2) L-Glutamyl 5-phosphate => L-Glutamate 5-semialdehyde. L-Glutamate 5-semialdehyde + Orthophosphate + NADP+ <=> L-Glutamyl 5-phosphate + NADPH + H+ (R03313, EC 1.2.1.41). Catalysed by glutamate-5-semialdehyde dehydrogenase: JO391_11145.
3) L-Glutamate 5-semialdehyde <=> (S)-1-Pyrroline-5-carboxylate. L-Glutamate 5-semialdehyde <=> (S)-1-Pyrroline-5-carboxylate + H2O (R03314). Non-enzymatic.
4) (S)-1-Pyrroline-5-carboxylate <=> L-Proline. L-Proline + NADP+ <=> (S)-1-Pyrroline-5-carboxylate + NADPH + H+ (R01251, EC 1.5.1.2). Catalysed by pyrroline-5-carboxylate reductase: JO391_03050.

Polyamine biosynthesis, arginine => ornithine => putrescine (module M00134, complete in this genome):
1) L-Arginine => L-Ornithine. L-Arginine + H2O <=> L-Ornithine + Urea (R00551, EC 3.5.3.1). Catalysed by arginase: rocF (JO391_06450).
2) L-Ornithine => Putrescine. L-Ornithine <=> Putrescine + CO2 (R00670, EC 4.1.1.17). Catalysed by ornithine decarboxylase: JO391_11470.

Proline degradation, proline => glutamate (module M00970, complete in this genome):
1) L-Proline => (S)-1-Pyrroline-5-carboxylate. L-Proline + Quinone <=> (S)-1-Pyrroline-5-carboxylate + Hydroquinone (R01253, EC 1.5.5.2). Catalysed by RHH-type transcriptional regulator, proline utilization regulon repressor / proline dehydrogenase / delta 1-pyrroline-5-carboxylate dehydrogenase: putA (JO391_02920).
2) (S)-1-Pyrroline-5-carboxylate <=> L-Glutamate 5-semialdehyde. L-Glutamate 5-semialdehyde <=> (S)-1-Pyrroline-5-carboxylate + H2O (R03314). Non-enzymatic.
3) L-Glutamate 5-semialdehyde => L-Glutamate. L-Glutamate 5-semialdehyde + NADP+ + H2O <=> L-Glutamate + NADPH + H+ (R13148, EC 1.2.1.88). Catalysed by RHH-type transcriptional regulator, proline utilization regulon repressor / proline dehydrogenase / delta 1-pyrroline-5-carboxylate dehydrogenase: putA.

GABA biosynthesis, prokaryotes, putrescine => GABA (module M00136, partly present):
1) Putrescine => gamma-L-Glutamylputrescine. Reaction R07414. No gene is listed for this step.
2) gamma-L-Glutamylputrescine => gamma-Glutamyl-gamma-aminobutyraldehyde. gamma-L-Glutamylputrescine + H2O + Oxygen <=> gamma-Glutamyl-gamma-aminobutyraldehyde + Ammonia + Hydrogen peroxide (R07415, EC 1.4.3.-). Catalysed by gamma-glutamylputrescine oxidase: JO391_03470.
3) gamma-Glutamyl-gamma-aminobutyraldehyde => 4-(L-gamma-Glutamylamino)butanoate. gamma-Glutamyl-gamma-aminobutyraldehyde + NAD+ + H2O <=> 4-(L-gamma-Glutamylamino)butanoate + NADH + H+ (R07417, EC 1.2.1.99). Catalysed by 4-(gamma-glutamylamino)butanal dehydrogenase: JO391_18910. Alternatively: gamma-Glutamyl-gamma-aminobutyraldehyde + NADP+ + H2O <=> 4-(L-gamma-Glutamylamino)butanoate + NADPH + H+ (R07418, EC 1.2.1.99). Catalysed by 4-(gamma-glutamylamino)butanal dehydrogenase: JO391_18910.
4) 4-(L-gamma-Glutamylamino)butanoate => 4-Aminobutanoate. Reaction R07419. No gene is listed for this step.

Further reactions:
- Agmatine => Putrescine. Agmatine + H2O <=> Putrescine + Urea (R01157, EC 3.5.3.11). Catalysed by agmatinase: speB (JO391_15265), speB (JO391_04020), speB (JO391_04695), JO391_04950.
- N4-Acetylaminobutanal => 4-Acetamidobutanoate. N4-Acetylaminobutanal + NAD+ + H2O <=> 4-Acetamidobutanoate + NADH + H+ (R05050, EC 1.2.1.3). Catalysed by aldehyde dehydrogenase (NAD+): JO391_16280, JO391_10340, JO391_10905, JO391_11070.
- (S)-1-Pyrroline-5-carboxylate <=> L-Proline. L-Proline + NAD+ <=> (S)-1-Pyrroline-5-carboxylate + NADH + H+ (R01248, EC 1.5.1.2). Catalysed by pyrroline-5-carboxylate reductase: JO391_03050.
- 4-Guanidinobutanamide => 4-Guanidinobutanoate. 4-Guanidinobutanamide + H2O <=> 4-Guanidinobutanoate + Ammonia (R03180, EC 3.5.1.4). Catalysed by amidase: JO391_19795, JO391_09220.
- L-Arginine => 5-Guanidino-2-oxopentanoate. L-Arginine + Pyruvate <=> 5-Guanidino-2-oxopentanoate + L-Alanine (R08197, EC 2.6.1.84). Catalysed by arginine:pyruvate transaminase: JO391_11960.
- 4-Aminobutyraldehyde => 4-Aminobutanoate. 4-Aminobutyraldehyde + NADP+ + H2O <=> 4-Aminobutanoate + NADPH + H+ (R01986, EC 1.2.1.3). Catalysed by aldehyde dehydrogenase (NAD+): JO391_16280, JO391_10340, JO391_10905, JO391_11070.
- 4-Aminobutyraldehyde => 4-Aminobutanoate. 4-Aminobutyraldehyde + NAD+ + H2O <=> 4-Aminobutanoate + NADH + H+ (R02549, EC 1.2.1.19, 1.2.1.3). Catalysed by aldehyde dehydrogenase (NAD+): JO391_16280, JO391_10340, JO391_10905, JO391_11070; aminobutyraldehyde dehydrogenase: JO391_18970.
- Putrescine => 4-Aminobutyraldehyde. Putrescine + Pyruvate <=> 4-Aminobutyraldehyde + L-Alanine (R08714, EC 2.6.1.113). Catalysed by putrescine---pyruvate transaminase: JO391_08880.
- Creatine => Urea + Sarcosine. Creatine + H2O <=> Sarcosine + Urea (R01566, EC 3.5.3.3). Catalysed by creatinase: JO391_12640.
- Creatinine <=> Creatine. Creatinine + H2O <=> Creatine (R01884, EC 3.5.2.10). Catalysed by creatinine amidohydrolase: JO391_15330.
- Creatinine => N-Methylhydantoin. Creatinine + H2O <=> N-Methylhydantoin + Ammonia (R02922, EC 3.5.4.21). Catalysed by cytosine/creatinine deaminase: JO391_15350.
- N-Methylhydantoin <=> N-Carbamoylsarcosine. ATP + N-Methylhydantoin + 2 H2O <=> ADP + Orthophosphate + N-Carbamoylsarcosine (R03187, EC 3.5.2.14). Catalysed by N-methylhydantoinase A: JO391_19155; N-methylhydantoinase B: JO391_19160.
- L-Glutamate 5-semialdehyde => L-Glutamate. L-Glutamate 5-semialdehyde + NAD+ + H2O <=> L-Glutamate + NADH + H+ (R00245, EC 1.2.1.88). Catalysed by RHH-type transcriptional regulator, proline utilization regulon repressor / proline dehydrogenase / delta 1-pyrroline-5-carboxylate dehydrogenase: putA.
- (S)-1-Pyrroline-5-carboxylate => L-Glutamate. (S)-1-Pyrroline-5-carboxylate + NAD+ + 2 H2O <=> L-Glutamate + NADH + H+ (R00707, EC 1.2.1.88). Catalysed by RHH-type transcriptional regulator, proline utilization regulon repressor / proline dehydrogenase / delta 1-pyrroline-5-carboxylate dehydrogenase: putA.
- L-1-Pyrroline-3-hydroxy-5-carboxylate => Hydroxyproline. Hydroxyproline + NAD+ <=> L-1-Pyrroline-3-hydroxy-5-carboxylate + NADH + H+ (R03291, EC 1.5.1.2). Catalysed by pyrroline-5-carboxylate reductase: JO391_03050.
- L-1-Pyrroline-3-hydroxy-5-carboxylate => Hydroxyproline. Hydroxyproline + NADP+ <=> L-1-Pyrroline-3-hydroxy-5-carboxylate + NADPH + H+ (R03293, EC 1.5.1.2). Catalysed by pyrroline-5-carboxylate reductase: JO391_03050.
- L-4-Hydroxyglutamate semialdehyde => L-erythro-4-Hydroxyglutamate. L-erythro-4-Hydroxyglutamate + NADH + H+ <=> L-4-Hydroxyglutamate semialdehyde + NAD+ + H2O (R05051, EC 1.2.1.88). Catalysed by RHH-type transcriptional regulator, proline utilization regulon repressor / proline dehydrogenase / delta 1-pyrroline-5-carboxylate dehydrogenase: putA.
- L-erythro-4-Hydroxyglutamate => (4R)-4-Hydroxy-2-oxoglutarate. L-erythro-4-Hydroxyglutamate + 2-Oxoglutarate <=> (4R)-4-Hydroxy-2-oxoglutarate + L-Glutamate (R05052, EC 2.6.1.1). Catalysed by aspartate aminotransferase: JO391_07360.
- L-erythro-4-Hydroxyglutamate => (4R)-4-Hydroxy-2-oxoglutarate. D-Aspartate + (4R)-4-Hydroxy-2-oxoglutarate <=> Oxaloacetate + L-erythro-4-Hydroxyglutamate (R05053, EC 2.6.1.21). Catalysed by D-alanine transaminase: JO391_12695.
- L-1-Pyrroline-3-hydroxy-5-carboxylate => L-erythro-4-Hydroxyglutamate. L-1-Pyrroline-3-hydroxy-5-carboxylate + NAD+ + 2 H2O <=> L-erythro-4-Hydroxyglutamate + NADH + H+ (R04444, EC 1.2.1.88). Catalysed by RHH-type transcriptional regulator, proline utilization regulon repressor / proline dehydrogenase / delta 1-pyrroline-5-carboxylate dehydrogenase: putA.
- L-1-Pyrroline-3-hydroxy-5-carboxylate => L-erythro-4-Hydroxyglutamate. L-1-Pyrroline-3-hydroxy-5-carboxylate + NADP+ + 2 H2O <=> L-erythro-4-Hydroxyglutamate + NADPH + H+ (R04445, EC 1.2.1.88). Catalysed by RHH-type transcriptional regulator, proline utilization regulon repressor / proline dehydrogenase / delta 1-pyrroline-5-carboxylate dehydrogenase: putA.
- L-Ornithine <=> L-Proline. L-Ornithine <=> L-Proline + Ammonia (R00671, EC 4.3.1.12). Catalysed by ornithine cyclodeaminase: JO391_06445.
- Peptide => L-Proline. Peptide + H2O <=> L-Proline + Peptide (R00135, EC 3.4.11.5). Catalysed by proline iminopeptidase: pip (JO391_18475), pip (JO391_04660).

Modules complete in this genome:
- Polyamine biosynthesis, arginine => ornithine => putrescine (M00134)
- Proline biosynthesis, glutamate => proline (M00015)
- Proline degradation, proline => glutamate (M00970)
